Oxidative phosphorylation in Daphnia pulicaria

Class: Energy metabolism. Proteins placed by automatic annotation (unreviewed entries).

Member: cytochrome-c oxidase (EC 7.1.1.9). Genes: cox1 (K4LLK8), COI (Q8SFZ3)
  4 Fe(II)-[cytochrome c] + O2 + 8 H(+)(in) = 4 Fe(III)-[cytochrome c] + 2 H2O + 4 H(+)(out) [RHEA:11436]
